Pathway: Chloroalkane and chloroalkene degradation - Photobacterium sp. CCB-ST2H9
KEGG pathway phot00625
Organism: Photobacterium sp. CCB-ST2H9 (Prokaryotes > Bacteria > other Gammaproteobacteria > Photobacterium)
Genes are placed on KEGG's reference pathway by orthology. The organism may not use every step.
Only part of this genome's gene assignments is listed here.
Class: Metabolism > Xenobiotics biodegradation and metabolism

## Reactions
trans-3-Chloro-2-propene-1-ol => trans-3-Chloroallyl aldehyde. trans-3-Chloro-2-propene-1-ol + NAD+ <=> trans-3-Chloroallyl aldehyde + NADH + H+ (R05233, EC 1.1.1.1). Catalysed by S-(hydroxymethyl)glutathione dehydrogenase / alcohol dehydrogenase: L4174_012415; acetaldehyde dehydrogenase / alcohol dehydrogenase: adhE (L4174_010940); alcohol dehydrogenase, propanol-preferring: adhP (L4174_006110).
cis-3-Chloro-2-propene-1-ol => cis-3-Chloroallyl aldehyde. cis-3-Chloro-2-propene-1-ol + NAD+ <=> cis-3-Chloroallyl aldehyde + NADH + H+ (R05234, EC 1.1.1.1). Catalysed by S-(hydroxymethyl)glutathione dehydrogenase / alcohol dehydrogenase: L4174_012415; acetaldehyde dehydrogenase / alcohol dehydrogenase: adhE; alcohol dehydrogenase, propanol-preferring: adhP.
